A KEGG organism pathway
Organism: Catenulispora acidiphila (Prokaryotes > Bacteria > Actinomycetota > Catenulispora)
Projected from a reference pathway through KEGG orthologs, so not all of it need apply to this organism.

## Reaction sequence 1
Step 1: 5-Phospho-alpha-D-ribose 1-diphosphate + L-Glutamine => 5-Phosphoribosylamine. 5-Phosphoribosylamine + Diphosphate + L-Glutamate <=> L-Glutamine + 5-Phospho-alpha-D-ribose 1-diphosphate + H2O (R01072, EC 2.4.2.14). Catalysed by amidophosphoribosyltransferase: Caci_0296.
Step 2: 5-Phosphoribosylamine => 5'-Phosphoribosylglycinamide. ATP + 5-Phosphoribosylamine + Glycine <=> ADP + Orthophosphate + 5'-Phosphoribosylglycinamide (R04144, EC 6.3.4.13). Catalysed by phosphoribosylamine---glycine ligase: Caci_0279.
Step 3: 5'-Phosphoribosylglycinamide => 5'-Phosphoribosyl-N-formylglycinamide. 10-Formyltetrahydrofolate + 5'-Phosphoribosylglycinamide <=> Tetrahydrofolate + 5'-Phosphoribosyl-N-formylglycinamide (R04325, EC 2.1.2.2). Catalysed by phosphoribosylglycinamide formyltransferase 1: Caci_7981.
Step 4: 5'-Phosphoribosyl-N-formylglycinamide => 2-(Formamido)-N1-(5'-phosphoribosyl)acetamidine. ATP + 5'-Phosphoribosyl-N-formylglycinamide + L-Glutamine + H2O <=> ADP + Orthophosphate + 2-(Formamido)-N1-(5'-phosphoribosyl)acetamidine + L-Glutamate (R04463, EC 6.3.5.3). Catalysed by phosphoribosylformylglycinamidine synthase subunit PurS: Caci_0289; phosphoribosylformylglycinamidine synthase subunit PurQ / glutaminase: Caci_0290; phosphoribosylformylglycinamidine synthase subunit PurL: Caci_0291.
Step 5: 2-(Formamido)-N1-(5'-phosphoribosyl)acetamidine => Aminoimidazole ribotide. ATP + 2-(Formamido)-N1-(5'-phosphoribosyl)acetamidine <=> ADP + Orthophosphate + Aminoimidazole ribotide (R04208, EC 6.3.3.1). Catalysed by phosphoribosylformylglycinamidine cyclo-ligase: Caci_0297.
Step 6: Aminoimidazole ribotide => 5-Carboxyamino-1-(5-phospho-D-ribosyl)imidazole. ATP + Aminoimidazole ribotide + HCO3- <=> ADP + Orthophosphate + 5-Carboxyamino-1-(5-phospho-D-ribosyl)imidazole (R07404, EC 6.3.4.18). Catalysed by 5-(carboxyamino)imidazole ribonucleotide synthase: Caci_0840.
Step 7: 5-Carboxyamino-1-(5-phospho-D-ribosyl)imidazole <=> 1-(5-Phospho-D-ribosyl)-5-amino-4-imidazolecarboxylate (R07405, EC 5.4.99.18). Catalysed by 5-(carboxyamino)imidazole ribonucleotide mutase: Caci_0841.
Step 8: 1-(5-Phospho-D-ribosyl)-5-amino-4-imidazolecarboxylate <=> 1-(5'-Phosphoribosyl)-5-amino-4-(N-succinocarboxamide)-imidazole. ATP + 1-(5-Phospho-D-ribosyl)-5-amino-4-imidazolecarboxylate + L-Aspartate <=> ADP + Orthophosphate + 1-(5'-Phosphoribosyl)-5-amino-4-(N-succinocarboxamide)-imidazole (R04591, EC 6.3.2.6). Catalysed by phosphoribosylaminoimidazole-succinocarboxamide synthase: Caci_0288.
Step 9: 1-(5'-Phosphoribosyl)-5-amino-4-(N-succinocarboxamide)-imidazole <=> 1-(5'-Phosphoribosyl)-5-amino-4-imidazolecarboxamide. 1-(5'-Phosphoribosyl)-5-amino-4-(N-succinocarboxamide)-imidazole <=> Fumarate + 1-(5'-Phosphoribosyl)-5-amino-4-imidazolecarboxamide (R04559, EC 4.3.2.2). Catalysed by adenylosuccinate lyase: Caci_0283.
Step 10: 1-(5'-Phosphoribosyl)-5-amino-4-imidazolecarboxamide => 1-(5'-Phosphoribosyl)-5-formamido-4-imidazolecarboxamide. 10-Formyltetrahydrofolate + 1-(5'-Phosphoribosyl)-5-amino-4-imidazolecarboxamide <=> Tetrahydrofolate + 1-(5'-Phosphoribosyl)-5-formamido-4-imidazolecarboxamide (R04560, EC 2.1.2.3). Catalysed by phosphoribosylaminoimidazolecarboxamide formyltransferase / IMP cyclohydrolase: Caci_7980.
Step 11: 1-(5'-Phosphoribosyl)-5-formamido-4-imidazolecarboxamide <=> IMP. IMP + H2O <=> 1-(5'-Phosphoribosyl)-5-formamido-4-imidazolecarboxamide (R01127, EC 3.5.4.10). Catalysed by phosphoribosylaminoimidazolecarboxamide formyltransferase / IMP cyclohydrolase: Caci_7980.

## Reaction sequence 2
Step 1: Xanthine => Urate. Xanthine + NAD+ + H2O <=> Urate + NADH + H+ (R02103, EC 1.17.1.4). Catalysed by xanthine dehydrogenase YagR molybdenum-binding subunit: Caci_2736; xanthine dehydrogenase YagS FAD-binding subunit: Caci_2735; xanthine dehydrogenase YagT iron-sulfur-binding subunit: Caci_2734.
Step 2: Urate => 5-Hydroxyisourate. Urate + Oxygen + H2O <=> 5-Hydroxyisourate + Hydrogen peroxide (R02106, EC 1.7.3.3). Catalysed by urate oxidase: Caci_4737. Alternatively: Urate + NADH + H+ + Oxygen <=> 5-Hydroxyisourate + NAD+ + H2O (R09514, EC 1.14.13.113). Catalysed by FAD-dependent urate hydroxylase: Caci_6402.
Step 3: 5-Hydroxyisourate => 5-Hydroxy-2-oxo-4-ureido-2,5-dihydro-1H-imidazole-5-carboxylate. 5-Hydroxyisourate + H2O <=> 5-Hydroxy-2-oxo-4-ureido-2,5-dihydro-1H-imidazole-5-carboxylate (R06601, EC 3.5.2.17). Catalysed by 5-hydroxyisourate hydrolase: Caci_4738, Caci_4246.
Step 4: 5-Hydroxy-2-oxo-4-ureido-2,5-dihydro-1H-imidazole-5-carboxylate => (S)-Allantoin. 5-Hydroxy-2-oxo-4-ureido-2,5-dihydro-1H-imidazole-5-carboxylate <=> (S)-Allantoin + CO2 (R06604, EC 4.1.1.97). Catalysed by 2-oxo-4-hydroxy-4-carboxy-5-ureidoimidazoline decarboxylase: Caci_4739.
Step 5: (S)-Allantoin <=> Allantoate. (S)-Allantoin + H2O <=> Allantoate (R02425, EC 3.5.2.5). Catalysed by allantoinase: Caci_4726.
Step 6: Allantoate <=> Urea. Allantoate + H2O <=> (S)-Ureidoglycolate + Urea (R02422, EC 3.5.3.4). Catalysed by allantoicase: Caci_4725.

## Reaction sequence 3 (genes listed for only part of it)
Step 1: AMP => IMP. Reaction R00181. No gene is listed for this step.
Step 2: IMP => Inosine. IMP + H2O <=> Inosine + Orthophosphate (R01126, EC 3.1.3.5). Catalysed by 5'-nucleotidase: Caci_2194.
Step 3: From the substrate of step 1: AMP => Adenosine. AMP + H2O <=> Adenosine + Orthophosphate (R00183, EC 3.1.3.5). Catalysed by 5'-nucleotidase: Caci_2194.
Step 4: Adenosine => Inosine. Adenosine + H2O <=> Inosine + Ammonia (R01560, EC 3.5.4.4). Catalysed by adenosine deaminase: Caci_0789; purine-nucleoside/S-methyl-5'-thioadenosine phosphorylase / adenosine deaminase: Caci_6103.
Step 5: Inosine <=> Hypoxanthine. Inosine + Orthophosphate <=> Hypoxanthine + alpha-D-Ribose 1-phosphate (R01863, EC 2.4.2.1). Catalysed by purine-nucleoside phosphorylase: Caci_0804; purine-nucleoside/S-methyl-5'-thioadenosine phosphorylase / adenosine deaminase: Caci_6103.
Step 6: Hypoxanthine => Xanthine. Hypoxanthine + NAD+ + H2O <=> Xanthine + NADH + H+ (R01768, EC 1.17.1.4). Catalysed by xanthine dehydrogenase YagR molybdenum-binding subunit: Caci_2736; xanthine dehydrogenase YagS FAD-binding subunit: Caci_2735; xanthine dehydrogenase YagT iron-sulfur-binding subunit: Caci_2734.
Step 7: Xanthine => Urate. Reaction R02103 (Caci_2736, Caci_2735, Caci_2734), as in step 1 of reaction sequence 2.

## Reaction sequence 4
Step 1: IMP => Xanthosine 5'-phosphate. IMP + NAD+ + H2O <=> Xanthosine 5'-phosphate + NADH + H+ (R01130, EC 1.1.1.205). Catalysed by IMP dehydrogenase: Caci_1012, Caci_1013.
Step 2: Xanthosine 5'-phosphate => GMP. ATP + Xanthosine 5'-phosphate + Ammonia <=> AMP + Diphosphate + GMP (R01230, EC 6.3.5.2). Catalysed by GMP synthase (glutamine-hydrolysing): Caci_1506. Alternatively: ATP + Xanthosine 5'-phosphate + L-Glutamine + H2O <=> AMP + Diphosphate + GMP + L-Glutamate (R01231, EC 6.3.5.2). Catalysed by GMP synthase (glutamine-hydrolysing): Caci_1506.
Step 3: GMP <=> GDP. ATP + GMP <=> ADP + GDP (R00332, EC 2.7.4.8). Catalysed by guanylate kinase: Caci_5345.
Step 4: GDP <=> GTP. ATP + GDP <=> ADP + GTP (R00330, EC 2.7.4.6). Catalysed by nucleoside-diphosphate kinase: Caci_2331.

## Reaction sequence 5
Step 1: IMP => N6-(1,2-Dicarboxyethyl)-AMP. GTP + IMP + L-Aspartate <=> GDP + Orthophosphate + N6-(1,2-Dicarboxyethyl)-AMP (R01135, EC 6.3.4.4). Catalysed by adenylosuccinate synthase: Caci_7051, Caci_0271, Caci_0498.
Step 2: N6-(1,2-Dicarboxyethyl)-AMP => AMP. N6-(1,2-Dicarboxyethyl)-AMP <=> Fumarate + AMP (R01083, EC 4.3.2.2). Catalysed by adenylosuccinate lyase: Caci_0283.
Step 3: AMP <=> ADP. ATP + AMP <=> 2 ADP (R00127, EC 2.7.4.3). Catalysed by adenylate kinase: Caci_0952.
Step 4: ADP <=> ATP. ATP + NDP <=> ADP + Nucleoside triphosphate (R00331, EC 2.7.4.6). Catalysed by nucleoside-diphosphate kinase: Caci_2331.

## Reaction sequence 6
Step 1: ADP => dADP. dADP + Thioredoxin disulfide + H2O <=> Thioredoxin + ADP (R02017, EC 1.17.4.1). Catalysed by ribonucleoside-diphosphate reductase alpha chain: Caci_1817, Caci_2042; ribonucleoside-diphosphate reductase beta chain: Caci_2041, Caci_0537.
Step 2: dADP <=> dATP. ATP + dADP <=> ADP + dATP (R01137, EC 2.7.4.6). Catalysed by nucleoside-diphosphate kinase: Caci_2331.
Step 3: New starting compound: GDP => dGDP. dGDP + Thioredoxin disulfide + H2O <=> GDP + Thioredoxin (R02019, EC 1.17.4.1). Catalysed by ribonucleoside-diphosphate reductase alpha chain: Caci_1817, Caci_2042; ribonucleoside-diphosphate reductase beta chain: Caci_2041, Caci_0537.
Step 4: dGDP <=> dGTP. ATP + dGDP <=> ADP + dGTP (R01857, EC 2.7.4.6). Catalysed by nucleoside-diphosphate kinase: Caci_2331.
Step 5: New starting compound: CDP => dCDP. dCDP + Thioredoxin disulfide + H2O <=> Thioredoxin + CDP (R02024, EC 1.17.4.1). Catalysed by ribonucleoside-diphosphate reductase alpha chain: Caci_1817, Caci_2042; ribonucleoside-diphosphate reductase beta chain: Caci_2041, Caci_0537.
Step 6: dCDP => dCTP. ATP + dCDP <=> ADP + dCTP (R02326, EC 2.7.4.6). Catalysed by nucleoside-diphosphate kinase: Caci_2331.
Step 7: New starting compound: UDP => dUDP. dUDP + Thioredoxin disulfide + H2O <=> Thioredoxin + UDP (R02018, EC 1.17.4.1). Catalysed by ribonucleoside-diphosphate reductase alpha chain: Caci_1817, Caci_2042; ribonucleoside-diphosphate reductase beta chain: Caci_2041, Caci_0537.
Step 8: dUDP => dUTP. ATP + dUDP <=> ADP + dUTP (R02331, EC 2.7.4.6). Catalysed by nucleoside-diphosphate kinase: Caci_2331.

## Reaction sequence 7
Step 1: GMP => Guanosine. GMP + H2O <=> Guanosine + Orthophosphate (R01227, EC 3.1.3.5). Catalysed by 5'-nucleotidase: Caci_2194.
Step 2: Guanosine <=> Guanine. Guanosine + Orthophosphate <=> Guanine + alpha-D-Ribose 1-phosphate (R02147, EC 2.4.2.1). Catalysed by purine-nucleoside phosphorylase: Caci_0804; purine-nucleoside/S-methyl-5'-thioadenosine phosphorylase / adenosine deaminase: Caci_6103.
Step 3: Guanine => Xanthine. Guanine + H2O <=> Xanthine + Ammonia (R01676, EC 3.5.4.3). Catalysed by guanine deaminase: Caci_3479.
Step 4: Xanthine => Urate. Reaction R02103 (Caci_2736, Caci_2735, Caci_2734), as in step 1 of reaction sequence 2.

## Further reactions
* D-Ribose 5-phosphate => 5-Phospho-alpha-D-ribose 1-diphosphate. ATP + D-Ribose 5-phosphate <=> AMP + 5-Phospho-alpha-D-ribose 1-diphosphate (R01049, EC 2.7.6.1). Catalysed by ribose-phosphate pyrophosphokinase: Caci_1729, Caci_0169.
* 1-(5'-Phosphoribosyl)-5-amino-4-imidazolecarboxamide <=> 5-Amino-4-imidazolecarboxyamide. 1-(5'-Phosphoribosyl)-5-amino-4-imidazolecarboxamide + Diphosphate <=> 5-Amino-4-imidazolecarboxyamide + 5-Phospho-alpha-D-ribose 1-diphosphate (R04378, EC 2.4.2.7). Catalysed by adenine phosphoribosyltransferase: Caci_2358, Caci_8958.
* Hypoxanthine => IMP. IMP + Diphosphate <=> Hypoxanthine + 5-Phospho-alpha-D-ribose 1-diphosphate (R01132, EC 2.4.2.8). Catalysed by hypoxanthine phosphoribosyltransferase: Caci_8427.
* Adenine <=> Deoxyadenosine. Deoxyadenosine + Orthophosphate <=> Adenine + 2-Deoxy-D-ribose 1-phosphate (R02557, EC 2.4.2.1). Catalysed by purine-nucleoside phosphorylase: Caci_0804.
* dAMP <=> dADP. ATP + dAMP <=> ADP + dADP (R01547, EC 2.7.4.3). Catalysed by adenylate kinase: Caci_0952.
* dAMP <=> Deoxyadenosine. dAMP + H2O <=> Deoxyadenosine + Orthophosphate (R02088, EC 3.1.3.5). Catalysed by 5'-nucleotidase: Caci_2194.
* Deoxyadenosine => Deoxyinosine. Deoxyadenosine + H2O <=> Deoxyinosine + Ammonia (R02556, EC 3.5.4.4). Catalysed by adenosine deaminase: Caci_0789.
* Deoxyinosine <=> Hypoxanthine. Deoxyinosine + Orthophosphate <=> Hypoxanthine + 2-Deoxy-D-ribose 1-phosphate (R02748, EC 2.4.2.1). Catalysed by purine-nucleoside phosphorylase: Caci_0804.
* AMP <=> Adenine. AMP + Diphosphate <=> Adenine + 5-Phospho-alpha-D-ribose 1-diphosphate (R00190, EC 2.4.2.7). Catalysed by adenine phosphoribosyltransferase: Caci_2358, Caci_8958.
* Adenosine <=> AMP. ATP + Adenosine <=> ADP + AMP (R00185, EC 2.7.1.20). Catalysed by adenosine kinase: Caci_1665.
* Adenosine <=> Adenine. Adenosine + Orthophosphate <=> Adenine + alpha-D-Ribose 1-phosphate (R01561, EC 2.4.2.1). Catalysed by purine-nucleoside phosphorylase: Caci_0804; purine-nucleoside/S-methyl-5'-thioadenosine phosphorylase / adenosine deaminase: Caci_6103.
* Xanthine => Xanthosine 5'-phosphate. Xanthosine 5'-phosphate + Diphosphate <=> Xanthine + 5-Phospho-alpha-D-ribose 1-diphosphate (R02142, EC 2.4.2.8). Catalysed by hypoxanthine phosphoribosyltransferase: Caci_8427.
* Xanthosine 5'-phosphate => Xanthosine. Xanthosine 5'-phosphate + H2O <=> Xanthosine + Orthophosphate (R02719, EC 3.1.3.5). Catalysed by 5'-nucleotidase: Caci_2194.
* Xanthosine <=> Xanthine. Xanthosine + Orthophosphate <=> Xanthine + alpha-D-Ribose 1-phosphate (R02297, EC 2.4.2.1). Catalysed by purine-nucleoside phosphorylase: Caci_0804.
* Urea => HCO3- + Ammonia. Urea + 2 H2O <=> HCO3- + 2 Ammonia (R13420, EC 3.5.1.5). Catalysed by urease subunit alpha: Caci_6441; urease subunit beta: Caci_6440; urease subunit gamma: Caci_6439.
* Carbamoyl phosphate => HCO3- + Ammonia. ATP + Ammonia + HCO3- <=> ADP + Carbamoyl phosphate + H2O (R00150, EC 2.7.2.2). Catalysed by carbamate kinase: Caci_1878.
* ADP => P1,P4-Bis(5'-adenosyl)tetraphosphate. ADP + ATP <=> Orthophosphate + P1,P4-Bis(5'-adenosyl)tetraphosphate (R00126, EC 2.7.7.53). Catalysed by ATP adenylyltransferase: Caci_2335.
* ATP => 3',5'-Cyclic AMP. ATP <=> 3',5'-Cyclic AMP + Diphosphate (R00089, EC 4.6.1.1). Catalysed by adenylate cyclase: Caci_0817; adenylate cyclase, class 2: Caci_2820.
* 3',5'-Cyclic AMP => AMP. 3',5'-Cyclic AMP + H2O <=> AMP (R00191, EC 3.1.4.53). Catalysed by 3',5'-cyclic-AMP phosphodiesterase: Caci_8888.
* GMP => IMP. IMP + Ammonia + NADP+ <=> GMP + NADPH + H+ (R01134, EC 1.7.1.7). Catalysed by GMP reductase: Caci_2202.
* Guanine => GMP. GMP + Diphosphate <=> Guanine + 5-Phospho-alpha-D-ribose 1-diphosphate (R01229, EC 2.4.2.8). Catalysed by hypoxanthine phosphoribosyltransferase: Caci_8427.
* dGTP => dGMP. dGTP + H2O <=> dGMP + Diphosphate (R01855, EC 3.6.1.-). Catalysed by XTP/dITP diphosphohydrolase: Caci_7551.
* dGMP <=> Deoxyguanosine. dGMP + H2O <=> Deoxyguanosine + Orthophosphate (R01968, EC 3.1.3.5). Catalysed by 5'-nucleotidase: Caci_2194.
* dGMP <=> dGDP. ATP + dGMP <=> ADP + dGDP (R02090, EC 2.7.4.8). Catalysed by guanylate kinase: Caci_5345.
* N6-Succino-2-amino-2'-deoxyadenylate => dZMP. N6-Succino-2-amino-2'-deoxyadenylate <=> dZMP + Fumarate (R12851, EC 4.3.2.2). Catalysed by adenylosuccinate lyase: Caci_0283.
* dZMP => dZDP. dZMP + ATP <=> dZDP + ADP (R12852, EC 2.7.4.8). Catalysed by guanylate kinase: Caci_5345.
* dZDP => dZTP. dZDP + ATP <=> dZTP + ADP (R12853, EC 2.7.4.6). Catalysed by nucleoside-diphosphate kinase: Caci_2331.
* Deoxyguanosine <=> Guanine. Deoxyguanosine + Orthophosphate <=> Guanine + 2-Deoxy-D-ribose 1-phosphate (R01969, EC 2.4.2.1). Catalysed by purine-nucleoside phosphorylase: Caci_0804.
* dGTP => Deoxyguanosine. dGTP + H2O <=> Deoxyguanosine + Triphosphate (R01856, EC 3.1.5.1). Catalysed by dGTPase: Caci_7023.
* GTP => Guanosine 3'-diphosphate 5'-triphosphate. ATP + GTP <=> AMP + Guanosine 3'-diphosphate 5'-triphosphate (R00429, EC 2.7.6.5). Catalysed by GTP diphosphokinase / guanosine-3',5'-bis(diphosphate) 3'-diphosphatase: Caci_2359.
* Guanosine 3'-diphosphate 5'-triphosphate <=> Guanosine 3',5'-bis(diphosphate). Guanosine 3'-diphosphate 5'-triphosphate + H2O <=> Guanosine 3',5'-bis(diphosphate) + Orthophosphate (R03409, EC 3.6.1.11, 3.6.1.40). Catalysed by exopolyphosphatase / guanosine-5'-triphosphate,3'-diphosphate pyrophosphatase: Caci_8357, Caci_0153.
* Guanosine 3',5'-bis(diphosphate) <=> GDP. Guanosine 3',5'-bis(diphosphate) + H2O <=> GDP + Diphosphate (R00336, EC 3.1.7.2). Catalysed by GTP diphosphokinase / guanosine-3',5'-bis(diphosphate) 3'-diphosphatase: Caci_2359.
* GTP => 3',5'-Cyclic GMP. GTP <=> 3',5'-Cyclic GMP + Diphosphate (R00434, EC 4.6.1.1). Catalysed by adenylate cyclase: Caci_0817; adenylate cyclase, class 2: Caci_2820.
* IDP <=> ITP. ATP + IDP <=> ADP + ITP (R00722, EC 2.7.4.6). Catalysed by nucleoside-diphosphate kinase: Caci_2331.
* ITP => IMP. ITP + H2O <=> IMP + Diphosphate (R00720, EC 3.6.1.66). Catalysed by XTP/dITP diphosphohydrolase: Caci_7551.
* ADP-ribose => D-Ribose 5-phosphate. ADP-ribose + H2O <=> AMP + D-Ribose 5-phosphate (R01054, EC 3.6.1.13). Catalysed by ADP-ribose diphosphatase: Caci_6422.
* XTP => Xanthosine 5'-phosphate. XTP + H2O <=> Xanthosine 5'-phosphate + Diphosphate (R02720, EC 3.6.1.66). Catalysed by XTP/dITP diphosphohydrolase: Caci_7551.
* dIDP <=> dITP. ATP + dIDP <=> ADP + dITP (R03530, EC 2.7.4.6). Catalysed by nucleoside-diphosphate kinase: Caci_2331.
* dITP => 2'-Deoxyinosine 5'-phosphate. dITP + H2O <=> 2'-Deoxyinosine 5'-phosphate + Diphosphate (R03531, EC 3.6.1.66). Catalysed by XTP/dITP diphosphohydrolase: Caci_7551.
* Sulfate => Adenylyl sulfate. ATP + Sulfate <=> Diphosphate + Adenylyl sulfate (R00529, EC 2.7.7.4). Catalysed by sulfate adenylyltransferase subunit 1: Caci_6267, Caci_6308, Caci_7379; sulfate adenylyltransferase subunit 2: Caci_6268, Caci_6307, Caci_7378.
* Adenylyl sulfate => 3'-Phosphoadenylyl sulfate. ATP + Adenylyl sulfate <=> ADP + 3'-Phosphoadenylyl sulfate (R00509, EC 2.7.1.25). Catalysed by adenylylsulfate kinase: Caci_6306, Caci_4450.
* Adenylyl sulfate => P1,P4-Bis(5'-adenosyl)tetraphosphate. Adenylyl sulfate + ATP <=> Sulfate + P1,P4-Bis(5'-adenosyl)tetraphosphate (R01618, EC 2.7.7.53). Catalysed by ATP adenylyltransferase: Caci_2335.

## Compounds on the reference map, across all species
ATP; ADP; CO2; Ammonia; AMP; GDP; Glycine; DNA; GTP; RNA; Glyoxylate; 3'-Phosphoadenylyl sulfate; Adenosine 3',5'-bisphosphate; Sulfate; L-Glutamine; ITP; Urea; IDP; D-Ribose 5-phosphate; 5-Phospho-alpha-D-ribose 1-diphosphate; IMP; dATP; GMP; Adenine; Carbamoyl phosphate; dADP; Oxalate; Adenosine; Adenylyl sulfate; Guanine; Hypoxanthine; dGTP; HCO3-; Inosine; ADP-ribose; Deoxyguanosine; dAMP; dGDP; dGMP; Urate; Xanthine; Guanosine; Allantoate; Deoxyadenosine; 3',5'-Cyclic AMP; (S)-Ureidoglycolate; alpha-D-Ribose 1-phosphate; Xanthosine 5'-phosphate; XTP; Oxalureate; 3',5'-Cyclic GMP; Guanosine 3',5'-bis(diphosphate); P1,P4-Bis(5'-adenosyl)tetraphosphate; P1,P4-Bis(5'-guanosyl) tetraphosphate; dIDP; dITP; 3'-AMP; Oxamate; Xanthosine; (S)-Ureidoglycine; (R)(-)-Allantoin; (S)-Allantoin; 2',3'-Cyclic AMP; N-Formiminoglycine; 5-Phosphoribosylamine; Aminoimidazole ribotide; Adenosine tetraphosphate; Inosine 5'-tetraphosphate; N6-(1,2-Dicarboxyethyl)-AMP; 5'-Phosphoribosylglycinamide; 5-Amino-4-imidazolecarboxyamide; 5'-Phosphoribosyl-N-formylglycinamide; P1,P4-Bis(5'-xanthosyl) tetraphosphate; Guanosine 3'-diphosphate 5'-triphosphate; 2-(Formamido)-N1-(5'-phosphoribosyl)acetamidine; 1-(5'-Phosphoribosyl)-5-amino-4-imidazolecarboxamide; 1-(5'-Phosphoribosyl)-5-formamido-4-imidazolecarboxamide; 1-(5-Phospho-D-ribosyl)-5-amino-4-imidazolecarboxylate; 1-(5'-Phosphoribosyl)-5-amino-4-(N-succinocarboxamide)-imidazole; 5-Aminoimidazole; Deoxyinosine; Urate-3-ribonucleoside; 5-Ureido-4-imidazole carboxylate; 5-Amino-4-imidazole carboxylate; Acetyl adenylate; Guanosine 3'-phosphate; 2',3'-Cyclic GMP; Imidazolone; 2'-Deoxyinosine 5'-phosphate; P1,P3-Bis(5'-adenosyl) triphosphate; 5'-Benzoylphosphoadenosine; 5'-Butyrylphosphoinosine; 5-Hydroxyisourate; 5-Hydroxy-2-oxo-4-ureido-2,5-dihydro-1H-imidazole-5-carboxylate; 5-Carboxyamino-1-(5-phospho-D-ribosyl)imidazole; N6-Succino-2-amino-2'-deoxyadenylate; dZMP; dZDP; dZTP; 8-Hydroxyadenine; 2,8-Dihydroxyadenine

The pathway described above: Purine metabolism - Catenulispora acidiphila
KEGG pathway cai00230
Class: Metabolism > Nucleotide metabolism

## Modules complete in this genome
* De novo purine biosynthesis, PRPP + glutamine => IMP (M00048)
* Adenine ribonucleotide biosynthesis, IMP => ADP,ATP (M00049)
* Guanine ribonucleotide biosynthesis, IMP => GDP,GTP (M00050)
* Deoxyribonucleotide biosynthesis, ADP/GDP/CDP/UDP => dATP/dGTP/dCTP/dUTP (M00053)
* PRPP biosynthesis, ribose-5P => PRPP (M00005)
* Purine degradation, xanthine => urea (M00546)
* Guanine ribonucleotide degradation, GMP => Urate (M00959)
* Adenine ribonucleotide degradation, AMP => Urate (M00958)

## Related pathways
* Pentose phosphate pathway; Arginine biosynthesis; Alanine, aspartate and glutamate metabolism; Glycine, serine and threonine metabolism; Histidine metabolism; Glyoxylate and dicarboxylate metabolism; Thiamine metabolism; Riboflavin metabolism; Folate biosynthesis
